A KEGG organism pathway
Organism: Companilactobacillus crustorum (Prokaryotes > Bacteria > Bacilli > Companilactobacillus)
Genes are placed on KEGG's reference pathway by orthology. The organism may not use every step.

## Reactions
  Dihydropteroate => Dihydrofolate. ATP + Dihydropteroate + L-Glutamate <=> ADP + Orthophosphate + Dihydrofolate (R02237, EC 6.3.2.12, 6.3.2.17). Catalysed by dihydrofolate synthase / folylpolyglutamate synthase: BI355_1304.
  Dihydrofolate <=> Tetrahydrofolate. Tetrahydrofolate + NAD+ <=> Dihydrofolate + NADH + H+ (R00936, EC 1.5.1.3). Catalysed by dihydrofolate reductase: BI355_1121.
  Dihydrofolate <=> Tetrahydrofolate. Tetrahydrofolate + NADP+ <=> Dihydrofolate + NADPH + H+ (R00939, EC 1.5.1.3). Catalysed by dihydrofolate reductase: BI355_1121.
  7,8-Dihydroneopterin 3'-triphosphate => 6-Carboxy-5,6,7,8-tetrahydropterin. 7,8-Dihydroneopterin 3'-triphosphate + H2O <=> 6-Carboxy-5,6,7,8-tetrahydropterin + Acetaldehyde + Triphosphate (R09959, EC 4.1.2.50). Catalysed by 6-pyruvoyltetrahydropterin/6-carboxytetrahydropterin synthase: BI355_1475.
  7,8-Dihydroneopterin 3'-triphosphate => 6-Pyruvoyltetrahydropterin. 7,8-Dihydroneopterin 3'-triphosphate <=> 6-Pyruvoyltetrahydropterin + Triphosphate (R04286, EC 4.2.3.12). Catalysed by 6-pyruvoyltetrahydropterin/6-carboxytetrahydropterin synthase: BI355_1475.
  Dihydrofolate <=> Folate. Dihydrofolate + NAD+ <=> Folate + NADH + H+ (R02235, EC 1.5.1.3). Catalysed by dihydrofolate reductase: BI355_1121.
  Folate => Tetrahydrofolate. Tetrahydrofolate + 2 NAD+ <=> Folate + 2 NADH + 2 H+ (R00937, EC 1.5.1.3). Catalysed by dihydrofolate reductase: BI355_1121.
  Tetrahydrofolate <=> THF-L-glutamate. ATP + Tetrahydrofolate + L-Glutamate <=> ADP + Orthophosphate + THF-L-glutamate (R00942, EC 6.3.2.17). Catalysed by dihydrofolate synthase / folylpolyglutamate synthase: BI355_1304.
  Folate => Tetrahydrofolate. Tetrahydrofolate + 2 NADP+ <=> Folate + 2 NADPH + 2 H+ (R00940, EC 1.5.1.3). Catalysed by dihydrofolate reductase: BI355_1121.
  Dihydrofolate <=> Folate. Dihydrofolate + NADP+ <=> Folate + NADPH + H+ (R02236, EC 1.5.1.3). Catalysed by dihydrofolate reductase: BI355_1121.
  7,8-Dihydrobiopterin => Tetrahydrobiopterin. Tetrahydrobiopterin + NADP+ <=> 7,8-Dihydrobiopterin + NADPH + H+ (R11765, EC 1.5.1.3). Catalysed by dihydrofolate reductase: BI355_1121.
  THF-polyglutamate <=> THF-polyglutamate. ATP + THF-polyglutamate(n) + L-Glutamate <=> ADP + Orthophosphate + THF-polyglutamate(n+1) (R04241, EC 6.3.2.17). Catalysed by dihydrofolate synthase / folylpolyglutamate synthase: BI355_1304.

This pathway is Folate biosynthesis - Companilactobacillus crustorum.
KEGG pathway lct00790
Class: Metabolism > Metabolism of cofactors and vitamins
